One subsystem of KBase model GCF_000970265.1, a genome-scale metabolic model of Methanosarcina lacustris Z-7289: 9 reactions and 9 genes.
The model file names no subsystems; reactions are grouped by the subsystem or pathway that their identifiers have in BiGG, VMH, KEGG or MetaCyc, so a group may be only a fragment of its pathway.

1. Cob(1)alamin transport via ABC system, EC 3.6.3.33
   H2O [cytosol] + ATP [cytosol] + Cbl [extracellular space] -> ADP [cytosol] + Phosphate [cytosol] + H+ [cytosol] + Cbl [cytosol]
   Genes: MSLAZ_RS00775

2. Na+/glutamate symport
   L-Glutamate [extracellular space] + Na+ [extracellular space] <-> L-Glutamate [cytosol] + Na+ [cytosol]
   Genes: MSLAZ_RS11660

3. ATP phosphohydrolase (taurine-importing), EC 3.6.3.36, 3.A.1.17.-
   H2O [cytosol] + ATP [cytosol] + Taurine [extracellular space] -> ADP [cytosol] + Phosphate [cytosol] + H+ [cytosol] + Taurine [cytosol]
   Genes: MSLAZ_RS16790

4. Glycine betaine transport via ABC system, EC 3.A.1.12.-
   H2O [cytosol] + ATP [cytosol] + BET [extracellular space] -> ADP [cytosol] + Phosphate [cytosol] + H+ [cytosol] + BET [cytosol]
   Genes: (MSLAZ_RS06495 and MSLAZ_RS06500 and MSLAZ_RS06505) or MSLAZ_RS06740 or MSLAZ_RS06495

5. nonpolar-amino-acid-transporting ATPase, EC 3.6.3.22
   H2O [cytosol] + ATP [cytosol] + L-Proline [extracellular space] -> ADP [cytosol] + Phosphate [cytosol] + H+ [cytosol] + L-Proline [cytosol]
   Genes: MSLAZ_RS06740

6. Crotono-betaine ABC transport
   H2O [cytosol] + ATP [cytosol] + crotonobetaine [extracellular space] -> ADP [cytosol] + Phosphate [cytosol] + H+ [cytosol] + crotonobetaine [cytosol]
   Genes: MSLAZ_RS06495 and MSLAZ_RS06500 and MSLAZ_RS06505

7. ATP phosphohydrolase (polar-amino-acid-importing), EC 3.6.3.21, 7.4.2.1
   H2O [cytosol] + ATP [cytosol] + L-Glutamine [extracellular space] -> ADP [cytosol] + Phosphate [cytosol] + L-Glutamine [cytosol] + H+ [cytosol]
   Genes: MSLAZ_RS01965 and MSLAZ_RS01955

8. manganese transport in via proton symport, EC 2.A.55.-.-
   Mn2+ [extracellular space] + H+ [extracellular space] -> Mn2+ [cytosol] + H+ [cytosol]

9. D-glucose transport via PEP:Pyr PTS
   D-Glucose [extracellular space] + Phosphoenolpyruvate [cytosol] -> Pyruvate [cytosol] + D-glucose-6-phosphate [cytosol]

Subsystem: Transport, Inner Membrane